Organism: Oceanobacillus oncorhynchi. Proteins placed by automatic annotation (unreviewed entries).

Other members. Genes: efp (BN997_04046, A0A0A1MXI0)

Pathway: polypeptide chain elongation (protein biosynthesis) in Oceanobacillus oncorhynchi.
